# Photosynthesis > photophosphorylation > cytochrome b6/f complex > component PetG/V

Organism: Beta vulgaris subsp. vulgaris
Source: MapMan bin assignment (MapMan store resource 534)

Genes assigned to this bin (1):
- alg63307.1

Identifier: 1.1.2.5
Parent bin: Photosynthesis > photophosphorylation > cytochrome b6/f complex
